Mycolic acid biosynthesis in Micromonospora radicis

Class: Lipid metabolism. Proteins placed by automatic annotation (unreviewed entries).

Member: enoyl-[acyl-carrier-protein] reductase (NADH) (EC 1.3.1.9). Genes: fabI (D2L64_06135, A0A418MXS4)
  a 2,3-saturated acyl-[ACP] + NAD(+) = a (2E)-enoyl-[ACP] + NADH + H(+) [RHEA:10240]
